Starch and sucrose metabolism in Helicobacter labetoulli
Subsystem of 2315333.3 (emmamglass/ProbioticsAndWomensHealth), a genome-scale metabolic model of Helicobacter labetoulli. It holds 5 reactions and 4 genes.
The model file names no subsystems; reactions are grouped by the subsystem or pathway that their identifiers have in BiGG, VMH, KEGG or MetaCyc, so a group may be only a fragment of its pathway.
Identifiers like elp:P12B_c3817 are KEGG genes, often of other species, which seem to stand in for this genome's matching genes.

1. Maltose-6'-phosphate 6-phosphoglucohydrolase (rxn15075_c), EC 3.2.1.122
   maltose-6-phosphate + H2O ⇌ ALPHA-D-GLUCOSE + 6-O-phosphonato-alpha-D-glucopyranose  (cytosol)
   Genes: elp:P12B_c3817

2. Alpha,Alpha-Trehalose-6-Phosphate Phosphoglucohydrolase (rxn15073_c), EC 3.2.1.122
   Trehalose 6-phosphate + H2O ⇌ ALPHA-D-GLUCOSE + 6-O-phosphonato-alpha-D-glucopyranose  (cytosol)
   Genes: elp:P12B_c3817

3. Ctp:Alpha-D-Glucose-1-Phosphate Cytidylyltransferase (rxn00702_c), EC 2.7.7.33
   CTP + Glucose-1-phosphate ⇌ CDP-glucose + PPi  (cytosol)
   Genes: ccq:N149_1084

4. Udp-Glucuronate Decarboxylase (rxn32978_c), EC 4.1.1.35
   H+ + UDPglucuronate → UDP-xylose + CO2  (cytosol)
   Genes: hcp:HCN_0304

5. UDP glucuronic epimerase (rxn38824_c), EC 5.1.3.6
   UDPglucuronate ⇌ UDPgalacturonate  (cytosol)
   Genes: deo:CAY53_10930